Cell wall organisation > hemicellulose > xyloglucan > biosynthesis
Sorghum bicolor, MapMan bin assignment (PLAZA 5.0)

Identifier: 21.2.1.1
Parent bin: Cell wall organisation > hemicellulose > xyloglucan
Child terms with annotated genes: Cell wall organisation > hemicellulose > xyloglucan > biosynthesis > 1,4-beta-glucan synthase (CSLC) (6); Cell wall organisation > hemicellulose > xyloglucan > biosynthesis > 1,6-alpha-xylosyltransferase (XXT) (6); Cell wall organisation > hemicellulose > xyloglucan > biosynthesis > 1,2-beta-galactosyltransferase (MUR3) (1); Cell wall organisation > hemicellulose > xyloglucan > biosynthesis > 1,2-alpha-fucosyltransferase (FUT) (19); Cell wall organisation > hemicellulose > xyloglucan > biosynthesis > galactosyltransferase (XLT2) (2)

Cell wall organisation > hemicellulose > xyloglucan > biosynthesis > 1,4-beta-glucan synthase (CSLC) (6):
LOC8060282, LOC8067497, LOC8067927, LOC8079257, LOC8083961, LOC8084307

Cell wall organisation > hemicellulose > xyloglucan > biosynthesis > 1,6-alpha-xylosyltransferase (XXT) (6):
- LOC8058637 (probable glycosyltransferase 2)
- LOC8074887 (probable glycosyltransferase 3)
- LOC8075110 (probable glycosyltransferase 5)
- LOC8083993 (probable glycosyltransferase 4)
- LOC8083994 (probable glycosyltransferase 4)
- LOC8084015 (probable xyloglucan 6-xylosyltransferase 1)

Cell wall organisation > hemicellulose > xyloglucan > biosynthesis > 1,2-beta-galactosyltransferase (MUR3) (1):
- LOC8085492 (xyloglucan galactosyltransferase KATAMARI1 homolog)

Cell wall organisation > hemicellulose > xyloglucan > biosynthesis > 1,2-alpha-fucosyltransferase (FUT) (19):
LOC8057436 LOC8059105 LOC8059883 LOC8060376 LOC8070761 LOC8075192 LOC8075193 LOC8075195 LOC8075196 LOC8075197 LOC8079884 LOC8080016 LOC8080017 LOC8080018 LOC8080398 LOC8083219 LOC8084292 Sobic.002G019200 Sobic.010G082201

Cell wall organisation > hemicellulose > xyloglucan > biosynthesis > galactosyltransferase (XLT2) (2):
LOC8057612 LOC8060417
